A KEGG organism pathway
Organism: Mycolicibacterium vaccae (Prokaryotes > Bacteria > Actinomycetota > Mycolicibacterium)
The steps and any description are KEGG's general ones. This genome's genes are matched to them by orthology.

Interactions and regulation (reference wiring, genes placed by orthology)
  Key: -> activation, -| inhibition, => induced expression, =| repressed expression, --- binding, -+- dissociation, ..> indirect effect, -/- lost interaction, ... state change.
  Sulfate/Thiosulfate is linked to the complex of MYVA_3683 [cysA] + cysW + cysT (relation type not given)
  Orthophosphate is linked to the complex of pstB + pstA + pstC + pstS (relation type not given)
  L-Glutamine is linked to the complex of glnQ + glnH_glnP (relation type not given)
  Lipopolysaccharide is linked to the complex of MYVA_5548 [wzt] + MYVA_5550 [wzm] (relation type not given)
  Taurine is linked to the complex of MYVA_0120 [tauB] + MYVA_0118 [tauC] + MYVA_0119 [tauA] (relation type not given)
  Alkanesulfonate is linked to the complex of MYVA_3320 [ssuB] group (MYVA_3320 [ssuB], MYVA_3264 [ssuB], MYVA_5747 [ssuB], MYVA_3695 [ssuB]) + MYVA_3321 [ssuC] group (MYVA_3321 [ssuC], MYVA_3263 [ssuC], MYVA_5749 [ssuC], MYVA_3694 [ssuC]) + ssuA group (ssuA, MYVA_3319 [ssuA], MYVA_3262 [ssuA], MYVA_3693 [ssuA]) (relation type not given)
  Spermidine/Putrescine is linked to the complex of MYVA_3296 [potA] + potB/MYVA_3298 [potB] + potC1/MYVA_3299 [potC] + MYVA_3297 [potD]/MYVA_0789 [potD] (relation type not given)
  Fe3+ is linked to the complex of MYVA_2984 [afuC] + MYVA_2983 [afuB] + MYVA_2982 [afuA] (relation type not given)
  Molybdate is linked to the complex of MYVA_2425 [modC] + modB + modA (relation type not given)
  L-Cystine is linked to the complex of MYVA_5495 [tcyC] + MYVA_5494 [tcyA] (relation type not given)
  L-Glutamate is linked to the complex of MYVA_2303 [gluA] + MYVA_2300 [gluD] + MYVA_2301 [gluC] + MYVA_2302 [gluB] (relation type not given)
  Maltose/Maltodextrin is linked to MYVA_2528 [msmX]/MYVA_2433 [msmX]/MYVA_3229 [msmX] (relation type not given)
  Betaine/Choline/L-Proline is linked to the complex of MYVA_3337 [opuA]/MYVA_5519 [opuA] + MYVA_3338 [opuBD] group (MYVA_3338 [opuBD], MYVA_3336 [opuBD], MYVA_5517 [opuBD], MYVA_5518 [opuBD]) + MYVA_3335 [opuC]/MYVA_5520 [opuC] (relation type not given)
  Galactose oligosaccharide/Cyclomaltodextrin/Maltodextrin is linked to MYVA_2528 [msmX]/MYVA_2433 [msmX]/MYVA_3229 [msmX] (relation type not given)
  L-Valine/L-Leucine/L-Isoleucine is linked to the complex of livF1/MYVA_2743 [livF] + MYVA_4680 [livG]/MYVA_2742 [livG] + livM/MYVA_2741 [livM] + natD/MYVA_2740 [livH] + livJ/MYVA_2739 [livK]/MYVA_2085 [livK] (relation type not given)
  Melibiose/Raffinose/Isomaltotriose is linked to MYVA_2528 [msmX]/MYVA_2433 [msmX]/MYVA_3229 [msmX] (relation type not given)
  Mannitol/D-Sorbitol is linked to MYVA_2528 [msmX]/MYVA_2433 [msmX]/MYVA_3229 [msmX] (relation type not given)
  Urea is linked to the complex of MYVA_2495 [urtE] + MYVA_2496 [urtD] + MYVA_2497 [urtC] + MYVA_2498 [urtB] + MYVA_2499 [urtA]/MYVA_4908 [urtA] (relation type not given)
  Sucrose/Maltose/alpha,alpha-Trehalose is linked to MYVA_2528 [msmX]/MYVA_2433 [msmX]/MYVA_3229 [msmX] (relation type not given)
  alpha,alpha-Trehalose/Maltose is linked to the complex of MYVA_2434 [thuG] + MYVA_2435 [thuF] + MYVA_2436 [thuE] (relation type not given)
  Glutathione is linked to the complex of MYVA_4213 [gsiA] + MYVA_4212 [gsiD] + MYVA_4211 [gsiC] + MYVA_4214 [gsiB] (relation type not given)
  Cellobiose is linked to MYVA_2528 [msmX]/MYVA_2433 [msmX]/MYVA_3229 [msmX] (relation type not given)
  alpha-1,5-L-Arabinobiose/alpha-1,5-L-Arabinotriose/alpha-1,5-L-Arabinotetraose is linked to MYVA_2528 [msmX]/MYVA_2433 [msmX]/MYVA_3229 [msmX] (relation type not given)
  Chitobiose is linked to MYVA_2528 [msmX]/MYVA_2433 [msmX]/MYVA_3229 [msmX] (relation type not given)
  Phospholipid is linked to the complex of MYVA_1066 [mlaF] + yrbE3B_1 group (yrbE3B_1, yrbE3A_1, MYVA_0129 [mlaE], MYVA_0130 [mlaE], MYVA_0749 [mlaE], MYVA_0750 [mlaE], MYVA_1628 [mlaE], MYVA_1629 [mlaE], MYVA_1784 [mlaE], MYVA_1785 [mlaE], MYVA_3945 [mlaE], MYVA_3946 [mlaE], MYVA_5087 [mlaE], MYVA_5088 [mlaE], MYVA_4976 [mlaE], MYVA_4977 [mlaE]) + mce4F group (mce4F, lprN, mce4B, mce4A, mce3F_1, lprM_1, mce3D_1, mce3B_1, mce3A_1, mce3D, mce5A, mce6C, mce5E, mce5F, mce6D, mce5F2, mce5D, MYVA_0131 [mlaD], MYVA_0132 [mlaD], MYVA_0133 [mlaD], MYVA_0134 [mlaD], MYVA_0135 [mlaD], MYVA_0136 [mlaD], MYVA_0752 [mlaD], MYVA_1631 [mlaD], MYVA_1632 [mlaD], MYVA_1787 [mlaD], MYVA_3727 [mlaD], MYVA_3728 [mlaD], MYVA_3942 [mlaD], MYVA_3943 [mlaD], MYVA_1570 [mlaD], MYVA_1571 [mlaD], MYVA_4379 [mlaD], MYVA_5081 [mlaD], MYVA_5082 [mlaD], MYVA_5083 [mlaD], MYVA_5084 [mlaD], MYVA_5085 [mlaD], MYVA_5086 [mlaD], MYVA_4971 [mlaD], MYVA_4972 [mlaD], MYVA_4974 [mlaD], MYVA_4975 [mlaD], MYVA_1630 [mlaD], MYVA_1633 [mlaD], MYVA_1634 [mlaD], MYVA_1635 [mlaD], MYVA_3724 [mlaD], MYVA_3725 [mlaD], MYVA_3726 [mlaD], MYVA_3729 [mlaD], MYVA_3939 [mlaD], MYVA_3940 [mlaD], MYVA_3941 [mlaD], MYVA_3944 [mlaD], MYVA_0751 [mlaD], MYVA_0755 [mlaD], MYVA_0753 [mlaD]) (relation type not given)
  Manganese is linked to the complex of mntA + mntB + mntC (relation type not given)
  D-Glucose/D-Mannose is linked to MYVA_2528 [msmX]/MYVA_2433 [msmX]/MYVA_3229 [msmX] (relation type not given)
  D-Xylose is linked to the complex of MYVA_5203 [xylG] + MYVA_5202 [xylH] + MYVA_5204 [xylF] (relation type not given)
  AI-2/D-Ribose/D-Xylose is linked to the complex of MYVA_1613 [rbsA]/MYVA_5900 [rbsA] + rbsC/MYVA_1614 [rbsC] + MYVA_1615 [rbsB]/MYVA_5901 [rbsB] (relation type not given)
  D-Galactofuranose is linked to the complex of MYVA_2127 [ytfQ] + MYVA_2126 [ytfR] + yjfF/MYVA_2125 [ytfT] (relation type not given)
  Cobalt ion is linked to the complex of cbiQ + cbiM + MYVA_2202 [cbiO] + MYVA_2200 [cbiN] (relation type not given)
  Nickel is linked to the complex of cbiQ + cbiM + MYVA_2202 [cbiO] (relation type not given)
  Biotin is linked to the complex of MYVA_2865 [bioN] + MYVA_2864 [bioM] + MYVA_2863 [bioY] (relation type not given)
  Biotin is linked to the complex of MYVA_3627 [ecfT]/MYVA_5788 [ecfT] + MYVA_2863 [bioY] (relation type not given)

Genes
  MYVA_3686: sulfate ABC transporter substrate-binding protein [K23163]
  cysT (MYVA_3685): sulfate ABC transporter permease [K02046]
  cysW (MYVA_3684): sulfate ABC transporter [K02047]
  MYVA_3683: sulfate ABC transporter ATP-binding protein [K02045; EC 7.3.2.3]
  MYVA_0119: glycine/betaine ABC transporter substrate-binding protein [K15551]
  MYVA_0118: ABC transporter permease [K15552]
  MYVA_0120: ABC transporter [K10831; EC 7.6.2.7]
  MYVA_3319: ABC transporter substrate-binding protein [K15553]
  MYVA_3262: nitrate ABC transporter substrate-binding protein [K15553]
  ssuA (MYVA_5748): ABC transporter substrate-binding protein [K15553]
  MYVA_3693: ABC transporter substrate-binding protein [K15553]
  MYVA_3321: ABC transporter permease [K15554]
  MYVA_3263: ABC transporter permease [K15554]
  MYVA_5749: nitrate/sulfonate/bicarbonate ABC transporter permease [K15554]
  MYVA_3694: ABC transporter permease [K15554]
  MYVA_3320: sulfonate ABC transporter ATP-binding protein [K15555; EC 7.6.2.14]
  MYVA_3264: sulfonate ABC transporter ATP-binding protein [K15555; EC 7.6.2.14]
  MYVA_5747: ABC transporter [K15555; EC 7.6.2.14]
  MYVA_3695: nitrate ABC transporter ATP-binding protein [K15555; EC 7.6.2.14]
  modA (MYVA_2427): molybdate-binding protein [K02020]
  modB (MYVA_2426): molybdate ABC transporter permease [K02018]
  MYVA_2425: hypothetical protein [K02017; EC 7.3.2.5]
  MYVA_2982: iron ABC transporter substrate-binding protein [K02012]
  MYVA_2983: ABC transporter permease [K02011]
  MYVA_2984: ABC transporter [K02010; EC 7.2.2.7]
  MYVA_3297: twin-arginine translocation pathway signal protein [K11069]
  MYVA_0789: ABC transporter substrate-binding protein [K11069]
  potC1 (MYVA_0790): ABC transporter permease [K11070]
  MYVA_3299: ABC transporter permease [K11070]
  MYVA_3298: ABC transporter permease [K11071]
  potB (MYVA_0791): ABC transporter permease [K11071]
  MYVA_3296: spermidine/putrescine ABC transporter ATP-binding protein [K11072; EC 7.6.2.11]
  MYVA_3335: glycine/betaine ABC transporter substrate-binding protein [K05845]
  MYVA_5520: glycine/betaine ABC transporter substrate-binding protein [K05845]
  MYVA_3338: ABC transporter permease [K05846]
  MYVA_3336: ABC transporter permease [K05846]
  MYVA_5517: ABC transporter permease [K05846]
  MYVA_5518: ABC transporter permease [K05846]
  MYVA_3337: ABC transporter [K05847; EC 7.6.2.9]
  MYVA_5519: glycine/betaine ABC transporter ATPase [K05847; EC 7.6.2.9]
  MYVA_2528: ABC transporter ATPase [K10112; EC 7.5.2.-]
  MYVA_2433: ABC transporter [K10112; EC 7.5.2.-]
  MYVA_3229: ABC transporter [K10112; EC 7.5.2.-]
  MYVA_2436: ABC transporter substrate-binding protein [K10236]
  MYVA_2435: ABC transporter permease [K10237]
  MYVA_2434: sugar ABC transporter permease [K10238]
  MYVA_2116: sugar ABC transporter substrate-binding protein [K10546]
  MYVA_2118: ABC transporter permease [K10547]
  MYVA_2117: xylose ABC transporter ATP-binding protein [K10548; EC 7.5.2.-]
  MYVA_0131: virulence factor Mce family protein [K02067]
  MYVA_0132: mammalian cell entry protein [K02067]
  MYVA_0133: mammalian cell entry protein [K02067]
  MYVA_0134: mammalian cell entry protein [K02067]
  MYVA_0135: mammalian cell entry protein [K02067]
  MYVA_0136: mammalian cell entry protein [K02067]
  MYVA_0752: mammalian cell entry protein [K02067]
  MYVA_1631: mammalian cell entry protein [K02067]
  MYVA_1632: mammalian cell entry protein [K02067]
  MYVA_1787: mammalian cell entry protein [K02067]
  MYVA_3727: mammalian cell entry protein [K02067]
  MYVA_3728: mammalian cell entry protein [K02067]
  MYVA_3942: mammalian cell entry protein [K02067]
  MYVA_3943: mammalian cell entry protein [K02067]
  mce4F (MYVA_1568): mammalian cell entry protein [K02067]
  lprN (MYVA_1569): mammalian cell entry protein [K02067]
  MYVA_1570: mammalian cell entry protein [K02067]
  MYVA_1571: mammalian cell entry protein [K02067]
  mce4B (MYVA_1572): mammalian cell entry protein [K02067]
  mce4A (MYVA_1573): virulence factor Mce family protein [K02067]
  mce3F_1 (MYVA_4376): mammalian cell entry protein [K02067]
  lprM_1 (MYVA_4377): mammalian cell entry protein [K02067]
  mce3D_1 (MYVA_4378): mammalian cell entry protein [K02067]
  MYVA_4379: mammalian cell entry protein [K02067]
  mce3B_1 (MYVA_4380): mammalian cell entry protein [K02067]
  mce3A_1 (MYVA_4381): virulence factor Mce family protein [K02067]
  MYVA_5081: mammalian cell entry protein [K02067]
  MYVA_5082: mammalian cell entry protein [K02067]
  MYVA_5083: mammalian cell entry protein [K02067]
  MYVA_5084: mammalian cell entry protein [K02067]
  MYVA_5085: mammalian cell entry protein [K02067]
  MYVA_5086: virulence factor Mce family protein [K02067]
  MYVA_4971: mammalian cell entry protein [K02067]
  MYVA_4972: mammalian cell entry protein [K02067]
  mce3D (MYVA_4973): mammalian cell entry protein [K02067]
  MYVA_4974: mammalian cell entry protein [K02067]
  MYVA_4975: virulence factor Mce family protein [K02067]
  MYVA_1630: virulence factor Mce family protein [K02067]
  MYVA_1633: mammalian cell entry protein [K02067]
  MYVA_1634: mammalian cell entry protein [K02067]
  MYVA_1635: virulence factor Mce [K02067]
  mce5A (MYVA_1786): mammalian cell entry protein [K02067]
  mce6C (MYVA_1788): mammalian cell entry protein [K02067]
  mce5E (MYVA_1790): mammalian cell entry protein [K02067]
  MYVA_3724: virulence factor Mce [K02067]
  MYVA_3725: mammalian cell entry protein [K02067]
  MYVA_3726: mammalian cell entry protein [K02067]
  MYVA_3729: virulence factor Mce family protein [K02067]
  MYVA_3939: mammalian cell entry protein [K02067]
  MYVA_3940: virulence factor Mce [K02067]
  MYVA_3941: mammalian cell entry protein [K02067]
  MYVA_3944: virulence factor Mce family protein [K02067]
  mce5F (MYVA_0756): mammalian cell entry protein [K02067]
  mce6D (MYVA_1789): mammalian cell entry protein [K02067]
  mce5F2 (MYVA_1791): mammalian cell entry protein [K02067]
  MYVA_0751: mammalian cell entry protein [K02067]
  MYVA_0755: mammalian cell entry protein [K02067]
  mce5D (MYVA_0754): mammalian cell entry protein [K02067]
  MYVA_0753: mammalian cell entry protein [K02067]
  MYVA_0129: ABC transporter permease [K02066]
  MYVA_0130: ABC transporter permease [K02066]
  MYVA_0749: hypothetical protein [K02066]
  MYVA_0750: ABC transporter permease [K02066]
  MYVA_1628: ABC transporter permease [K02066]
  MYVA_1629: ABC transporter permease [K02066]
  MYVA_1784: hypothetical protein [K02066]
  MYVA_1785: ABC transporter permease [K02066]
  MYVA_3945: ABC transporter permease [K02066]
  MYVA_3946: ABC transporter permease [K02066]
  yrbE3B_1 (MYVA_4382): ABC transporter permease [K02066]
  yrbE3A_1 (MYVA_4383): ABC transporter permease [K02066]
  MYVA_5087: ABC transporter permease [K02066]
  MYVA_5088: ABC transporter permease [K02066]
  MYVA_4976: ABC transporter permease [K02066]
  MYVA_4977: ABC transporter permease [K02066]
  MYVA_1066: ABC transporter ATP-binding protein [K02065]
  MYVA_1615: LacI family transcriptional regulator [K10439]
  MYVA_5901: sugar ABC transporter periplasmic protein [K10439]
  MYVA_1614: ABC transporter permease [K10440]
  rbsC (MYVA_5899): ribose/xylose/arabinose/galactoside ABC transporters, permease components [K10440]
  MYVA_1613: sugar ABC transporter [K10441; EC 7.5.2.7]
  MYVA_5900: ABC transporter ATP-binding protein [K10441; EC 7.5.2.7]
  MYVA_2127: LacI family transcription regulator [K23508]
  yjfF (MYVA_2124): ABC transporter permease [K23509]
  MYVA_2125: sugar ABC transporter permease [K23509]
  MYVA_2126: sugar ABC transporter ATP-binding protein [K10820; EC 7.5.2.9]
  MYVA_5204: sugar ABC transporter substrate-binding protein [K10543]
  MYVA_5202: ABC transporter permease [K10544]
  MYVA_5203: sugar ABC transporter ATP-binding protein [K10545; EC 7.5.2.10]
  pstS (MYVA_4947): ABC transporter substrate-binding protein [K02040]
  pstC (MYVA_4946): phosphate ABC transporter permease [K02037]
  pstA (MYVA_4945): phosphate ABC transporter permease [K02038]
  pstB (MYVA_4944): phosphate ABC transporter ATP-binding protein [K02036; EC 7.3.2.1]
  glnH_glnP (MYVA_4530): glutamine ABC transporter permease [K10036, K10037]
  glnQ (MYVA_4531): peptide ABC transporter ATP-binding protein [K10038; EC 7.4.2.1]
  MYVA_2302: glutamate-binding protein [K10005]
  MYVA_2301: glutamate ABC transporter permease [K10006]
  MYVA_2300: glutamate ABC transporter permease [K10007]
  MYVA_2303: arginine ABC transporter ATP-binding protein [K10008; EC 7.4.2.1]
  MYVA_5494: ABC transporter substrate-binding protein [K02424, K10009]
  MYVA_5495: arginine ABC transporter ATP-binding protein [K10010; EC 7.4.2.1]
  livJ (MYVA_3441): branched-chain amino acid ABC transporter substrate-binding protein [K01999]
  MYVA_2739: transporter [K01999]
  MYVA_2085: amino acid ABC transporter substrate-binding protein [K01999]
  MYVA_2740: branched-chain amino acid ABC transporter permease [K01997]
  natD (MYVA_4682): inner-membrane translocator [K01997]
  MYVA_2741: branched-chain amino acid ABC transporter [K01998]
  livM (MYVA_4681): inner-membrane translocator [K01998]
  MYVA_4680: ABC transporter-like protein [K01995]
  MYVA_2742: ABC transporter [K01995]
  MYVA_2743: amino acid ABC transporter ATPase [K01996]
  livF1 (MYVA_4679): ABC transporter-like protein [K01996]
  MYVA_2499: ABC transporter substrate-binding protein [K11959]
  MYVA_4908: ABC transporter substrate-binding protein [K11959]
  MYVA_2498: ABC transporter permease [K11960]
  MYVA_2497: urea ABC transporter permease [K11961]
  MYVA_2496: urea ABC transporter ATP-binding protein [K11962]
  MYVA_2495: urea ABC transporter ATP-binding protein [K11963]
  MYVA_4214: hypothetical protein [K13889]
  MYVA_4211: peptide ABC transporter permease [K13890]
  MYVA_4212: peptide ABC transporter permease [K13891]
  MYVA_4213: peptide ABC transporter ATP-binding protein [K13892]
  mntC (MYVA_0809): metal ABC transporter substrate-binding protein [K11601]
  mntB (MYVA_0811): membrane protein [K11602]
  mntA (MYVA_0810): ABC transporter [K11603; EC 7.2.2.5]
  MYVA_2200: membrane protein [K02009]
  cbiM (MYVA_2199): cobalamin biosynthesis protein CbiM [K02007]
  cbiQ (MYVA_2201): cobalt ABC transporter permease [K02008]
  MYVA_2202: cobalt ABC transporter ATP-binding protein [K02006]
  MYVA_2863: biotin biosynthesis protein BioY [K03523]
  MYVA_2865: cobalt ABC transporter [K16783]
  MYVA_2864: cobalt ABC transporter ATP-binding protein [K16784; EC 7.6.2.-]
  MYVA_3627: hypothetical protein [K16785]
  MYVA_5788: ABC transporter [K16785]
  MYVA_5550: sugar ABC transporter permease [K09690]
  MYVA_5548: ABC transporter ATP-binding protein [K09691; EC 7.5.2.14]
  MYVA_1751: cell division protein FtsX [K09811]
  ftsE (MYVA_1750): cell division protein FtsE [K09812]
  MYVA_4221: multidrug ABC transporter ATP-binding protein [K18887]
  MYVA_2720: ABC transporter ATP-binding protein [K16012]
  MYVA_2721: cytochrome assembly ABC transporter ATP-binding protein [K16013]
  MYVA_2915: multidrug ABC transporter ATP-binding protein [K02471]
  MYVA_2916: putative ABC transporter [K02471]
  MYVA_3159: multidrug ABC transporter ATP-binding protein [K02471]

Name of this pathway: ABC transporters - Mycolicibacterium vaccae
KEGG pathway mvq02010
Class: Environmental Information Processing > Membrane transport
